A KEGG organism pathway
Organism: Pseudomonas stagnisoli (Prokaryotes > Bacteria > other Gammaproteobacteria > Pseudomonas)
The steps and any description are KEGG's general ones. This genome's genes are matched to them by orthology.
Only part of this genome's gene assignments is listed here.

[Reactions]
- Urea => CO2. Urea + H2O <=> CO2 + 2 Ammonia (R00131, EC 3.5.1.5). Catalysed by urease subunit alpha: ureC (ACOAPY_16960); urease subunit gamma: ureA (ACOAPY_16945).
- Urea => HCO3-. Urea + 2 H2O <=> HCO3- + 2 Ammonia (R13420, EC 3.5.1.5). Catalysed by urease subunit alpha: ureC; urease subunit gamma: ureA.

The pathway described above: Atrazine degradation - Pseudomonas stagnisoli
KEGG pathway pstp00791
Class: Metabolism > Xenobiotics biodegradation and metabolism
